AGORA2 Enorma timonensis GD5: genome-scale metabolic model of Enorma timonensis GD5 (version 2.01)
AGORA2 reconstructs the metabolism of human-associated microbes: drafts from KBase/ModelSEED refined with the DEMETER pipeline (Heinken et al. 2023, PMID 36658342).

The model has 876 reactions, 839 metabolites and 563 genes. Metabolites by compartment: cytosol 743, extracellular space 96.

Subsystems (reactions, genes):
- Exchange/demand reaction: 105, 102
- Transport, extracellular: 102, 106
- Glycerophospholipid metabolism: 102, 14
- Fatty acid synthesis: 78, 5
- Cell wall biosynthesis: 57, 20
- Nucleotide interconversion: 33, 17
- Glycolysis/gluconeogenesis: 30, 36
- Valine, leucine, and isoleucine metabolism: 19, 10
- Folate metabolism: 18, 12
- Peptide metabolism: 18, 4
- Pyruvate metabolism: 16, 21
- Arginine and proline metabolism: 14, 22
- Ubiquinone and other terpenoid-quinone biosynthesis: 13, 0
- Terpenoid backbone biosynthesis: 13, 7
- Pentose phosphate pathway: 13, 20
- Methionine and cysteine metabolism: 12, 10
- Glycine, serine, alanine, and threonine metabolism: 12, 13
- Purine catabolism: 11, 7
- Purine synthesis: 11, 10
- Aminosugar metabolism: 11, 10
- Starch and sucrose metabolism: 11, 9
- Histidine metabolism: 11, 11
- Phenylalanine metabolism: 11, 11
- Pyrimidine synthesis: 10, 14
- NAD metabolism: 10, 6
- Pentose and glucuronate interconversions: 9, 10
- Fructose and mannose metabolism: 9, 15
- CoA synthesis: 8, 7
- Thiamine metabolism: 8, 5
- Vitamin B6 metabolism: 7, 4
- Vitamin B12 metabolism: 6, 0
- Galactose metabolism: 6, 8
- Urea cycle: 5, 5
- Citric acid cycle: 5, 4
- Alanine and aspartate metabolism: 5, 9
- Glutamate metabolism: 5, 8
- Glyoxylate and dicarboxylate metabolism: 5, 5
- Nucleotide salvage pathway: 4, 4
- Cholesterol metabolism: 4, 1
- Beta-alanine metabolism: 3, 1
- Reactions with no subsystem: 3, 5
- Pyrimidine catabolism: 3, 4
- Vitamin B2 metabolism: 3, 2
- Plant polysaccharide degradation: 3, 1
- Tyrosine metabolism: 3, 8
- Propanoate metabolism: 3, 5
- Fatty acid oxidation: 2, 3
- Glutathione metabolism: 2, 4
- Benzoate degradation: 2, 3
- Inositol phosphate metabolism: 2, 3
- Lysine metabolism: 2, 3
- Nucleotide sugar metabolism: 2, 2
- Lipopolysaccharide biosynthesis: 2, 2
- Unassigned: 2, 3
- Aminobenzoate degradation: 1, 2
- Biotin metabolism: 1, 2
- Butanoate metabolism: 1, 1
- Heme synthesis: 1, 1
- Others: 1, 1
- tRNA Charging: 1, 1
- Tetrahydrobiopterin metabolism: 1, 1
- Miscellaneous: 1, 0
- Squalene and cholesterol synthesis: 1, 1
- Oxidative phosphorylation: 1, 1
- ROS detoxification: 1, 1
- Sulfur metabolism: 1, 1